Organism: Arcanobacterium bovis. Proteins placed by automatic annotation (unreviewed entries).

Sub-pathway: nicotinate D-ribonucleotide from nicotinate
Step 1 of 1: nicotinate phosphoribosyltransferase (EC 6.3.4.21). Genes: EZJ44_04470 (A0A4Q9V0H9)
  5-phospho-alpha-D-ribose 1-diphosphate + nicotinate + ATP + H2O = nicotinate beta-D-ribonucleotide + ADP + phosphate + diphosphate [RHEA:36163]

Sub-pathway: deamido-NAD(+) from nicotinate D-ribonucleotide
Step 1 of 1: nicotinate-nucleotide adenylyltransferase (EC 2.7.7.18). Genes: nadD (EZJ44_04215, A0A4Q9V073)
  nicotinate beta-D-ribonucleotide + ATP + H(+) = deamido-NAD(+) + diphosphate [RHEA:22860]

Sub-pathway: NAD(+) from deamido-NAD(+) (ammonia route)
Step 1 of 1: NAD(+) synthase (EC 6.3.1.5). Genes: nadE (EZJ44_07065, A0A4V2KR05)
  deamido-NAD(+) + NH4(+) + ATP = AMP + diphosphate + NAD(+) + H(+) [RHEA:21188]

Pathway: NAD(+) biosynthesis (cofactor biosynthesis) in Arcanobacterium bovis.
